A KEGG organism pathway
Organism: Methylocystis parvus (Prokaryotes > Bacteria > Alphaproteobacteria > Methylocystis)
Projected from a reference pathway through KEGG orthologs, so not all of it need apply to this organism.
Only part of this genome's gene assignments is listed here.

[Reaction sequence 1]
Step 1: L-Glutamate => L-Glutamyl 5-phosphate. ATP + L-Glutamate <=> ADP + L-Glutamyl 5-phosphate (R00239, EC 2.7.2.11). Catalysed by glutamate 5-kinase: F7D14_18050.
Step 2: L-Glutamyl 5-phosphate => L-Glutamate 5-semialdehyde. L-Glutamate 5-semialdehyde + Orthophosphate + NADP+ <=> L-Glutamyl 5-phosphate + NADPH + H+ (R03313, EC 1.2.1.41). Catalysed by glutamate-5-semialdehyde dehydrogenase: F7D14_13770.
Step 3: L-Glutamate 5-semialdehyde <=> (S)-1-Pyrroline-5-carboxylate. L-Glutamate 5-semialdehyde <=> (S)-1-Pyrroline-5-carboxylate + H2O (R03314). Non-enzymatic.
Step 4: (S)-1-Pyrroline-5-carboxylate <=> L-Proline. L-Proline + NADP+ <=> (S)-1-Pyrroline-5-carboxylate + NADPH + H+ (R01251, EC 1.5.1.2). Catalysed by pyrroline-5-carboxylate reductase: F7D14_15860.

[Reaction sequence 2]
Step 1: L-Arginine => L-Ornithine. L-Arginine + 2 H2O <=> L-Ornithine + CO2 + 2 Ammonia (R13308, EC 3.5.3.27). Catalysed by arginine dihydrolase: F7D14_04560.
Step 2: L-Ornithine => Putrescine. L-Ornithine <=> Putrescine + CO2 (R00670, EC 4.1.1.17). Catalysed by ornithine decarboxylase: F7D14_09900, F7D14_10980.

[Reaction sequence 3]
Step 1: L-Proline => (S)-1-Pyrroline-5-carboxylate. L-Proline + Quinone <=> (S)-1-Pyrroline-5-carboxylate + Hydroquinone (R01253, EC 1.5.5.2). Catalysed by RHH-type transcriptional regulator, proline utilization regulon repressor / proline dehydrogenase / delta 1-pyrroline-5-carboxylate dehydrogenase: putA (F7D14_18730).
Step 2: (S)-1-Pyrroline-5-carboxylate <=> L-Glutamate 5-semialdehyde. L-Glutamate 5-semialdehyde <=> (S)-1-Pyrroline-5-carboxylate + H2O (R03314). Non-enzymatic.
Step 3: L-Glutamate 5-semialdehyde => L-Glutamate. L-Glutamate 5-semialdehyde + NADP+ + H2O <=> L-Glutamate + NADPH + H+ (R13148, EC 1.2.1.88). Catalysed by RHH-type transcriptional regulator, proline utilization regulon repressor / proline dehydrogenase / delta 1-pyrroline-5-carboxylate dehydrogenase: putA.

[Reaction sequence 4]
Step 1: L-Ornithine <=> L-Glutamate 5-semialdehyde. L-Ornithine + 2-Oxoglutarate <=> L-Glutamate 5-semialdehyde + L-Glutamate (R00667, EC 2.6.1.13). Catalysed by ornithine--oxo-acid transaminase: F7D14_15810.
Step 2: L-Glutamate 5-semialdehyde <=> (S)-1-Pyrroline-5-carboxylate. L-Glutamate 5-semialdehyde <=> (S)-1-Pyrroline-5-carboxylate + H2O (R03314). Non-enzymatic.
Step 3: (S)-1-Pyrroline-5-carboxylate <=> L-Proline. L-Proline + NAD+ <=> (S)-1-Pyrroline-5-carboxylate + NADH + H+ (R01248, EC 1.5.1.2). Catalysed by pyrroline-5-carboxylate reductase: F7D14_15860. Alternatively: Reaction R01251 (F7D14_15860), as in step 4 of reaction sequence 1.
Step 4: L-Proline => (S)-1-Pyrroline-5-carboxylate. Reaction R01253 (putA), as in step 1 of reaction sequence 3.

[Further reactions]
* N-Acetylputrescine => N4-Acetylaminobutanal. N-Acetylputrescine + H2O + Oxygen <=> N4-Acetylaminobutanal + Ammonia + Hydrogen peroxide (R04025, EC 1.4.3.4). Catalysed by monoamine oxidase: F7D14_07660.
* L-Arginine <=> Guanidinoacetate. L-Arginine + Glycine <=> L-Ornithine + Guanidinoacetate (R00565, EC 2.1.4.1). Catalysed by glycine amidinotransferase: F7D14_01045.
* 4-Guanidinobutanamide => 4-Guanidinobutanoate. 4-Guanidinobutanamide + H2O <=> 4-Guanidinobutanoate + Ammonia (R03180, EC 3.5.1.4). Catalysed by amidase: F7D14_14070.
* 4-Aminobutanoate => 4-Guanidinobutanoate. L-Arginine + 4-Aminobutanoate <=> L-Ornithine + 4-Guanidinobutanoate (R01989, EC 2.1.4.1). Catalysed by glycine amidinotransferase: F7D14_01045.
* Creatinine <=> Creatine. Creatinine + H2O <=> Creatine (R01884, EC 3.5.2.10). Catalysed by creatinine amidohydrolase: F7D14_10965.
* L-Glutamate 5-semialdehyde => L-Glutamate. L-Glutamate 5-semialdehyde + NAD+ + H2O <=> L-Glutamate + NADH + H+ (R00245, EC 1.2.1.88). Catalysed by RHH-type transcriptional regulator, proline utilization regulon repressor / proline dehydrogenase / delta 1-pyrroline-5-carboxylate dehydrogenase: putA.
* (S)-1-Pyrroline-5-carboxylate => L-Glutamate. (S)-1-Pyrroline-5-carboxylate + NAD+ + 2 H2O <=> L-Glutamate + NADH + H+ (R00707, EC 1.2.1.88). Catalysed by RHH-type transcriptional regulator, proline utilization regulon repressor / proline dehydrogenase / delta 1-pyrroline-5-carboxylate dehydrogenase: putA.
* L-1-Pyrroline-3-hydroxy-5-carboxylate => Hydroxyproline. Hydroxyproline + NAD+ <=> L-1-Pyrroline-3-hydroxy-5-carboxylate + NADH + H+ (R03291, EC 1.5.1.2). Catalysed by pyrroline-5-carboxylate reductase: F7D14_15860.
* L-1-Pyrroline-3-hydroxy-5-carboxylate => Hydroxyproline. Hydroxyproline + NADP+ <=> L-1-Pyrroline-3-hydroxy-5-carboxylate + NADPH + H+ (R03293, EC 1.5.1.2). Catalysed by pyrroline-5-carboxylate reductase: F7D14_15860.
* L-4-Hydroxyglutamate semialdehyde => L-erythro-4-Hydroxyglutamate. L-erythro-4-Hydroxyglutamate + NADH + H+ <=> L-4-Hydroxyglutamate semialdehyde + NAD+ + H2O (R05051, EC 1.2.1.88). Catalysed by RHH-type transcriptional regulator, proline utilization regulon repressor / proline dehydrogenase / delta 1-pyrroline-5-carboxylate dehydrogenase: putA.
* L-erythro-4-Hydroxyglutamate => (4R)-4-Hydroxy-2-oxoglutarate. L-erythro-4-Hydroxyglutamate + 2-Oxoglutarate <=> (4R)-4-Hydroxy-2-oxoglutarate + L-Glutamate (R05052, EC 2.6.1.1). Catalysed by aspartate aminotransferase: F7D14_16655.
* L-erythro-4-Hydroxyglutamate => (4R)-4-Hydroxy-2-oxoglutarate. D-Aspartate + (4R)-4-Hydroxy-2-oxoglutarate <=> Oxaloacetate + L-erythro-4-Hydroxyglutamate (R05053, EC 2.6.1.21). Catalysed by D-alanine transaminase: F7D14_15000.
* L-1-Pyrroline-3-hydroxy-5-carboxylate => L-erythro-4-Hydroxyglutamate. L-1-Pyrroline-3-hydroxy-5-carboxylate + NAD+ + 2 H2O <=> L-erythro-4-Hydroxyglutamate + NADH + H+ (R04444, EC 1.2.1.88). Catalysed by RHH-type transcriptional regulator, proline utilization regulon repressor / proline dehydrogenase / delta 1-pyrroline-5-carboxylate dehydrogenase: putA.
* L-1-Pyrroline-3-hydroxy-5-carboxylate => L-erythro-4-Hydroxyglutamate. L-1-Pyrroline-3-hydroxy-5-carboxylate + NADP+ + 2 H2O <=> L-erythro-4-Hydroxyglutamate + NADPH + H+ (R04445, EC 1.2.1.88). Catalysed by RHH-type transcriptional regulator, proline utilization regulon repressor / proline dehydrogenase / delta 1-pyrroline-5-carboxylate dehydrogenase: putA.
* L-Ornithine <=> L-Proline. L-Ornithine <=> L-Proline + Ammonia (R00671, EC 4.3.1.12). Catalysed by ornithine cyclodeaminase: F7D14_04555.

This pathway is Arginine and proline metabolism - Methylocystis parvus.
KEGG pathway mpar00330
Class: Metabolism > Amino acid metabolism

[Modules complete in this genome]
* Polyamine biosynthesis, arginine => ornithine => putrescine (M00134)
* Proline biosynthesis, glutamate => proline (M00015)
* Proline degradation, proline => glutamate (M00970)
